External stimuli response > light > red/far red light > substrate adaptor of phytochrome signalling SCF ubiquitin ligase (AFR)
Glycine max, MapMan bin assignment (PLAZA 5.0)

Identifier: 26.1.1.5
Parent bin: External stimuli response > light > red/far red light

Genes assigned to this bin (4):
LOC100791329 LOC100802282 LOC100804420 LOC102668990
